Pathway: Folate biosynthesis - Roseimaritima ulvae
KEGG pathway rul00790
Organism: Roseimaritima ulvae (Prokaryotes > Bacteria > Planctomycetota > Roseimaritima)
Derived from the reference map by orthology, which does not show that the pathway is active here.
Class: Metabolism > Metabolism of cofactors and vitamins

[PreQ1 biosynthesis, GTP => 7-Aminomethyl-7-deazaguanine (module M00988, complete in this genome)]
1) GTP => Formamidopyrimidine nucleoside triphosphate. GTP + H2O <=> Formamidopyrimidine nucleoside triphosphate (R00428, EC 3.5.4.16). Catalysed by GTP cyclohydrolase IA: folE (UC8_09560).
2) Formamidopyrimidine nucleoside triphosphate => 2,5-Diaminopyrimidine nucleoside triphosphate. Formamidopyrimidine nucleoside triphosphate + H2O <=> 2,5-Diaminopyrimidine nucleoside triphosphate + Formate (R05046, EC 3.5.4.16). Catalysed by GTP cyclohydrolase IA: folE.
3) 2,5-Diaminopyrimidine nucleoside triphosphate <=> 2,5-Diamino-6-(5'-triphosphoryl-3',4'-trihydroxy-2'-oxopentyl)-amino-4-oxopyrimidine (R05048, EC 3.5.4.16). Catalysed by GTP cyclohydrolase IA: folE.
4) 2,5-Diamino-6-(5'-triphosphoryl-3',4'-trihydroxy-2'-oxopentyl)-amino-4-oxopyrimidine => 7,8-Dihydroneopterin 3'-triphosphate. 7,8-Dihydroneopterin 3'-triphosphate + H2O <=> 2,5-Diamino-6-(5'-triphosphoryl-3',4'-trihydroxy-2'-oxopentyl)-amino-4-oxopyrimidine (R04639, EC 3.5.4.16). Catalysed by GTP cyclohydrolase IA: folE.
5) 7,8-Dihydroneopterin 3'-triphosphate => 6-Carboxy-5,6,7,8-tetrahydropterin. 7,8-Dihydroneopterin 3'-triphosphate + H2O <=> 6-Carboxy-5,6,7,8-tetrahydropterin + Acetaldehyde + Triphosphate (R09959, EC 4.1.2.50). Catalysed by 6-pyruvoyltetrahydropterin/6-carboxytetrahydropterin synthase: queD_2 (UC8_31440), queD_1 (UC8_06920).
6) 6-Carboxy-5,6,7,8-tetrahydropterin => 7-Carboxy-7-carbaguanine. 6-Carboxy-5,6,7,8-tetrahydropterin <=> 7-Carboxy-7-carbaguanine + Ammonia (R10002, EC 4.3.99.3). Catalysed by 7-carboxy-7-deazaguanine synthase: queE (UC8_23560).
7) 7-Carboxy-7-carbaguanine => 7-Cyano-7-carbaguanine. 2 ATP + Ammonia + 7-Carboxy-7-carbaguanine <=> 2 AMP + 2 Diphosphate + 7-Cyano-7-carbaguanine (R09978, EC 6.3.4.20). Catalysed by 7-cyano-7-deazaguanine synthase: queC (UC8_48620).
8) 7-Cyano-7-carbaguanine => 7-Aminomethyl-7-carbaguanine. 7-Aminomethyl-7-carbaguanine + 2 NADP+ <=> 7-Cyano-7-carbaguanine + 2 NADPH + 2 H+ (R07605, EC 1.7.1.13). Catalysed by 7-cyano-7-deazaguanine reductase: queF (UC8_23570).

[Molybdenum cofactor biosynthesis, GTP => molybdenum cofactor (module M00880, complete in this genome)]
1) GTP => (8S)-3',8-Cyclo-7,8-dihydroguanosine 5'-triphosphate. GTP + S-Adenosyl-L-methionine + Reduced acceptor <=> (8S)-3',8-Cyclo-7,8-dihydroguanosine 5'-triphosphate + 5'-Deoxyadenosine + L-Methionine + Acceptor (R09394, EC 4.1.99.22). Catalysed by GTP 3',8-cyclase: moaA_1 (UC8_04510).
2) (8S)-3',8-Cyclo-7,8-dihydroguanosine 5'-triphosphate => Precursor Z. (8S)-3',8-Cyclo-7,8-dihydroguanosine 5'-triphosphate + H2O <=> Precursor Z + Diphosphate (R11372, EC 4.6.1.17). Catalysed by cyclic pyranopterin monophosphate synthase: moaC (UC8_32160).
3) Precursor Z => Molybdopterin. Precursor Z + 2 Thiocarboxy-[sulfur-carrier protein] <=> Molybdopterin + 2 Sulfur-carrier protein (R09395, EC 2.8.1.12). Catalysed by molybdopterin synthase catalytic subunit: moaE (UC8_16830).
4) Molybdopterin => Adenylated molybdopterin. ATP + Molybdopterin <=> Diphosphate + Adenylated molybdopterin (R09726, EC 2.7.7.75). Catalysed by molybdopterin adenylyltransferase: mog (UC8_26510).
5) Adenylated molybdopterin => Molybdoenzyme molybdenum cofactor. Adenylated molybdopterin + Molybdate <=> Molybdoenzyme molybdenum cofactor + AMP + H2O (R09735, EC 2.10.1.1). Catalysed by molybdopterin molybdotransferase: moeA (UC8_57360).

[Tetrahydrofolate biosynthesis, GTP => THF (module M00126, partly present)]
1) GTP => Formamidopyrimidine nucleoside triphosphate. Reaction R00428 (folE), as in step 1 of module M00988.
2) Formamidopyrimidine nucleoside triphosphate => 2,5-Diaminopyrimidine nucleoside triphosphate. Reaction R05046 (folE), as in step 2 of module M00988.
3) 2,5-Diaminopyrimidine nucleoside triphosphate => 2,5-Diamino-6-(5'-triphosphoryl-3',4'-trihydroxy-2'-oxopentyl)-amino-4-oxopyrimidine. Reaction R05048 (folE), as in step 3 of module M00988.
4) 2,5-Diamino-6-(5'-triphosphoryl-3',4'-trihydroxy-2'-oxopentyl)-amino-4-oxopyrimidine => 7,8-Dihydroneopterin 3'-triphosphate. Reaction R04639 (folE), as in step 4 of module M00988.
5) 7,8-Dihydroneopterin 3'-triphosphate => Dihydroneopterin phosphate. Reaction R04638. No gene is listed for this step.
6) Dihydroneopterin phosphate => 7,8-Dihydroneopterin. Reaction R04621. No gene is listed for this step.
Alternative to steps 5-6: 7,8-Dihydroneopterin 3'-triphosphate => 7,8-Dihydroneopterin. 7,8-Dihydroneopterin 3'-triphosphate + 3 H2O <=> 7,8-Dihydroneopterin + 3 Orthophosphate (R04620, EC 3.1.3.1). Catalysed by alkaline phosphatase: phoA_1 (UC8_14910); alkaline phosphatase D: UC8_42440, phoD_4 (UC8_30410), phoD_3 (UC8_26750), phoD_2 (UC8_11550).
7) 7,8-Dihydroneopterin => 6-(Hydroxymethyl)-7,8-dihydropterin. Reaction R03504. No gene is listed for this step.
8) 6-(Hydroxymethyl)-7,8-dihydropterin => 6-Hydroxymethyl-7,8-dihydropterin diphosphate. ATP + 6-(Hydroxymethyl)-7,8-dihydropterin <=> AMP + 6-Hydroxymethyl-7,8-dihydropterin diphosphate (R03503, EC 2.7.6.3). Catalysed by 2-amino-4-hydroxy-6-hydroxymethyldihydropteridine diphosphokinase: sulD (UC8_31790).
9) From the product of step 7: 6-(Hydroxymethyl)-7,8-dihydropterin => Dihydropteroate. 6-(Hydroxymethyl)-7,8-dihydropterin + 4-Aminobenzoate <=> Dihydropteroate + H2O (R03066, EC 2.5.1.15). Catalysed by dihydropteroate synthase: folP (UC8_27530).
10) From the product of step 8: 6-Hydroxymethyl-7,8-dihydropterin diphosphate => Dihydropteroate. 6-Hydroxymethyl-7,8-dihydropterin diphosphate + 4-Aminobenzoate <=> Diphosphate + Dihydropteroate (R03067, EC 2.5.1.15). Catalysed by dihydropteroate synthase: folP.
11) Dihydropteroate => Dihydrofolate. ATP + Dihydropteroate + L-Glutamate <=> ADP + Orthophosphate + Dihydrofolate (R02237, EC 6.3.2.12, 6.3.2.17). Catalysed by dihydrofolate synthase / folylpolyglutamate synthase: UC8_07550.
12) Dihydrofolate <=> Tetrahydrofolate. Tetrahydrofolate + NAD+ <=> Dihydrofolate + NADH + H+ (R00936, EC 1.5.1.3). Catalysed by dihydrofolate reductase: dhfrIII (UC8_41980). Alternatively: Tetrahydrofolate + NADP+ <=> Dihydrofolate + NADPH + H+ (R00939, EC 1.5.1.3). Catalysed by dihydrofolate reductase: dhfrIII.

[Further reactions]
GTP => 2,5-Diamino-6-(5-phospho-D-ribosylamino)pyrimidin-4(3H)-one. GTP + 4 H2O <=> Formate + 2,5-Diamino-6-(5-phospho-D-ribosylamino)pyrimidin-4(3H)-one + 2 Orthophosphate (R00425, EC 3.5.4.25). Catalysed by 3,4-dihydroxy 2-butanone 4-phosphate synthase / GTP cyclohydrolase II: ribBA (UC8_22310).
7,8-Dihydroneopterin 3'-triphosphate => 6-Pyruvoyltetrahydropterin. 7,8-Dihydroneopterin 3'-triphosphate <=> 6-Pyruvoyltetrahydropterin + Triphosphate (R04286, EC 4.2.3.12). Catalysed by 6-pyruvoyltetrahydropterin/6-carboxytetrahydropterin synthase: queD_2, queD_1.
Dihydrofolate <=> Folate. Dihydrofolate + NAD+ <=> Folate + NADH + H+ (R02235, EC 1.5.1.3). Catalysed by dihydrofolate reductase: dhfrIII.
Folate => Tetrahydrofolate. Tetrahydrofolate + 2 NAD+ <=> Folate + 2 NADH + 2 H+ (R00937, EC 1.5.1.3). Catalysed by dihydrofolate reductase: dhfrIII.
Tetrahydrofolate <=> THF-L-glutamate. ATP + Tetrahydrofolate + L-Glutamate <=> ADP + Orthophosphate + THF-L-glutamate (R00942, EC 6.3.2.17). Catalysed by dihydrofolate synthase / folylpolyglutamate synthase: UC8_07550.
Folate => Tetrahydrofolate. Tetrahydrofolate + 2 NADP+ <=> Folate + 2 NADPH + 2 H+ (R00940, EC 1.5.1.3). Catalysed by dihydrofolate reductase: dhfrIII.
Dihydrofolate <=> Folate. Dihydrofolate + NADP+ <=> Folate + NADPH + H+ (R02236, EC 1.5.1.3). Catalysed by dihydrofolate reductase: dhfrIII.
4a-Hydroxytetrahydrobiopterin => Dihydrobiopterin. 4a-Hydroxytetrahydrobiopterin <=> Dihydrobiopterin + H2O (R04734, EC 4.2.1.96). Catalysed by 4a-hydroxytetrahydrobiopterin dehydratase: UC8_26900.
7,8-Dihydrobiopterin => Tetrahydrobiopterin. Tetrahydrobiopterin + NADP+ <=> 7,8-Dihydrobiopterin + NADPH + H+ (R11765, EC 1.5.1.3, 1.5.1.33). Catalysed by dihydrofolate reductase: dhfrIII; pteridine reductase: ycdF_2 (UC8_18150).
Chorismate => 4-Amino-4-deoxychorismate. Chorismate + L-Glutamine <=> 4-Amino-4-deoxychorismate + L-Glutamate (R01716, EC 2.6.1.85). Catalysed by para-aminobenzoate synthetase component I: pabB_1 (UC8_03350).
Biopterin => Tetrahydrobiopterin. Tetrahydrobiopterin + 2 NADP+ <=> Biopterin + 2 NADPH + 2 H+ (R01812, EC 1.5.1.33). Catalysed by pteridine reductase: ycdF_2.
5-Phospho-alpha-D-ribose 1-diphosphate + 4-Hydroxybenzoate => 4-(beta-D-Ribofuranosyl)phenol 5'-phosphate. 5-Phospho-alpha-D-ribose 1-diphosphate + 4-Hydroxybenzoate <=> 4-(beta-D-Ribofuranosyl)phenol 5'-phosphate + CO2 + Diphosphate (R11102, EC 2.4.2.54). Catalysed by beta-ribofuranosylaminobenzene 5'-phosphate synthase: UC8_36510.
Biopterin => 7,8-Dihydrobiopterin. 7,8-Dihydrobiopterin + NADP+ <=> Biopterin + NADPH + H+ (R12644, EC 1.5.1.33). Catalysed by pteridine reductase: ycdF_2.
THF-polyglutamate <=> THF-polyglutamate. ATP + THF-polyglutamate(n) + L-Glutamate <=> ADP + Orthophosphate + THF-polyglutamate(n+1) (R04241, EC 6.3.2.17). Catalysed by dihydrofolate synthase / folylpolyglutamate synthase: UC8_07550.

[Modules complete in this genome]
Molybdenum cofactor biosynthesis, GTP => molybdenum cofactor (M00880)
PreQ1 biosynthesis, GTP => 7-Aminomethyl-7-deazaguanine (M00988)
